UDP-alpha-D-glucuronate biosynthesis in Armadillidium nasatum

Class: Nucleotide-sugar biosynthesis. Proteins placed by automatic annotation (unreviewed entries).

Sub-pathway: UDP-alpha-D-glucuronate from UDP-alpha-D-glucose
Step 1 of 1: UDP-glucose 6-dehydrogenase (EC 1.1.1.22). Genes: sgl (Anas_01736, A0A5N5TKQ6)
  UDP-alpha-D-glucose + 2 NAD(+) + H2O = UDP-alpha-D-glucuronate + 2 NADH + 3 H(+) [RHEA:23596]
